KEGG_20S_PROTEASOME_SUBUNIT_ALPHA_7
Populus trichocarpa, PlantGSEA

20S proteasome subunit alpha 7

Genes (2):
Potri.009G020800, Potri.001G224100
